Renin secretion - Desmodus rotundus (common vampire bat)
KEGG pathway dro04924
Organism: Desmodus rotundus (common vampire bat) (Eukaryotes > Animals > Mammals > Chiroptera)
Genes are placed on KEGG's reference pathway by orthology. The organism may not use every step.
Class: Organismal Systems > Endocrine system

## Interactions and regulation (reference wiring, genes placed by orthology)
  Key: -> activation, -| inhibition, => induced expression, =| repressed expression, --- binding, -+- dissociation, ..> indirect effect, -/- lost interaction, ... state change.
  L-Adrenaline -> ADRB1/ADRB2/ADRB3
  ADRB1/ADRB2/ADRB3 -> GNAS/112303827 [GNAS]
  GNAS/112303827 [GNAS] -> ADCY5/ADCY6
  ADCY5/ADCY6 -> 3',5'-Cyclic AMP
  3',5'-Cyclic AMP -> PRKACA/PRKACB
  PRKACA/PRKACB -> CREB1; KCNMA1
  CREB1 => REN
  L-Noradrenaline -> ADRB1/ADRB2/ADRB3
  Prostaglandin E2 -> PTGER2/PTGER4
  PTGER2/PTGER4 -> GNAS/112303827 [GNAS]
  Adenosine -> ADORA1
  ADORA1 -> GNAI1/GNAI2/GNAI3
  GNAI1/GNAI2/GNAI3 -| ADCY5/ADCY6
  ADCYAP1 -> ADCYAP1R1
  ADCYAP1R1 -> GNAS/112303827 [GNAS]
  AQP1 -> PTGER2/PTGER4 (indirect effect)
  Calcium cation -| ADCY5/ADCY6
  EDN1/EDN2/EDN3 -> EDNRA
  EDNRA -> 112300359 [GNAQ]
  EDNRA -| KCNJ2
  112300359 [GNAQ] -> PLCB4 group (PLCB4, PLCB1, PLCB2, PLCB3)
  PLCB4 group -> D-myo-Inositol 1,4,5-trisphosphate
  D-myo-Inositol 1,4,5-trisphosphate -> ITPR1/ITPR2/ITPR3
  AGTR1 -> Angiotensin II
  AGTR1 -> 112300359 [GNAQ]
  Calcium cation -> PDE1A/PDE1C/PDE1B; CALM2 group (CALM2, CALML6, CALM1, CALML4, CALM3, CALML3, 112301078 [CALM], 112321120 [CALM])
  CALM2 group -> PPP3CC group (PPP3CC, PPP3CB, PPP3CA, PPP3R1, PPP3R2)
  Nitric oxide -> GUCY1A1/GUCY1A2/GUCY1B1
  GUCY1A1/GUCY1A2/GUCY1B1 -> 3',5'-Cyclic GMP
  3',5'-Cyclic GMP -| PDE3A/PDE3B
  NPPA -> NPR1
  NPR1 -> 3',5'-Cyclic GMP

## Genes
  ACE (112316275): angiotensin-converting enzyme [K01283; EC 3.4.15.1]
  CTSB (112312250): cathepsin B isoform X1 [K01363; EC 3.4.22.1]
  REN (112314863): renin [K01380; EC 3.4.23.15]
  CALM2 (112297939): calmodulin-2 [K02183]
  CALML6 (112299615): calmodulin-like protein 6 [K02183]
  112301078: calmodulin-beta-like [K02183]
  CALM1 (112311250): calmodulin-1 [K02183]
  CALML4 (112311702): LOW QUALITY PROTEIN: calmodulin-like protein 4 [K02183]
  CALM3 (112312926): calmodulin-3 [K02183]
  112321120: calmodulin-like [K02183]
  CALML3 (112322988): calmodulin-like protein 3 [K02183]
  ADRB1 (112300171): beta-1 adrenergic receptor [K04141]
  ADRB2 (112319603): beta-2 adrenergic receptor [K04142]
  ADRB3 (112306765): beta-3 adrenergic receptor [K04143]
  AGTR1 (112301009): type-1 angiotensin II receptor [K04166]
  EDNRA (112312673): endothelin-1 receptor [K04197]
  PTGER2 (112311151): prostaglandin E2 receptor EP2 subtype [K04259]
  PTGER4 (112320979): prostaglandin E2 receptor EP4 subtype [K04261]
  ADORA1 (112318875): adenosine receptor A1 [K04265]
  PRKACA (112301523): cAMP-dependent protein kinase catalytic subunit alpha [K04345; EC 2.7.11.11]
  PRKACB (112309395): cAMP-dependent protein kinase catalytic subunit beta [K04345; EC 2.7.11.11]
  PPP3CC (112305248): serine/threonine-protein phosphatase 2B catalytic subunit gamma isoform isoform X1 [K04348; EC 3.1.3.16]
  PPP3CB (112305449): serine/threonine-protein phosphatase 2B catalytic subunit beta isoform isoform X1 [K04348; EC 3.1.3.16]
  PPP3CA (112317863): serine/threonine-protein phosphatase 2B catalytic subunit alpha isoform [K04348; EC 3.1.3.16]
  ADCYAP1R1 (112306888): pituitary adenylate cyclase-activating polypeptide type I receptor [K04587]
  GNAI1 (112303430): guanine nucleotide-binding protein G(i) subunit alpha-1 [K04630]
  GNAI2 (112309828): guanine nucleotide-binding protein G(i) subunit alpha-2 [K04630]
  GNAI3 (112313520): guanine nucleotide-binding protein G(k) subunit alpha [K04630]
  GNAS (112303826): guanine nucleotide-binding protein G(s) subunit alpha isoforms XLas isoform X1 [K04632]
  112303827: neuroendocrine secretory protein 55-like [K04632]
  112300359: guanine nucleotide-binding protein G(q) subunit alpha [K04634]
  CACNA1C (112309331): voltage-dependent L-type calcium channel subunit alpha-1C isoform X1 [K04850]
  CACNA1D (112301160): voltage-dependent L-type calcium channel subunit alpha-1D isoform X1 [K04851]
  CACNA1F (112322357): voltage-dependent L-type calcium channel subunit alpha-1F [K04853]
  CACNA1S (112318756): voltage-dependent L-type calcium channel subunit alpha-1S [K04857]
  KCNMA1 (112305509): calcium-activated potassium channel subunit alpha-1 isoform X1 [K04936]
  ITPR1 (112309625): inositol 1,4,5-trisphosphate receptor type 1 [K04958]
  ITPR2 (112318382): LOW QUALITY PROTEIN: inositol 1,4,5-trisphosphate receptor type 2 [K04959]
  ITPR3 (112302101): inositol 1,4,5-trisphosphate receptor type 3 [K04960]
  KCNJ2 (112316283): inward rectifier potassium channel 2 [K04996]
  CLCA1 (112309183): calcium-activated chloride channel regulator 1 [K05027]
  CLCA2 (112309140): LOW QUALITY PROTEIN: calcium-activated chloride channel regulator 2 [K05028]
  CLCA4 (112309141): calcium-activated chloride channel regulator 4 [K05030]
  112309142: calcium-activated chloride channel regulator 3/4 [K05030]
  EDN3 (112303586): endothelin-3 [K05227]
  ADCYAP1 (112322808): pituitary adenylate cyclase-activating polypeptide [K05262]
  PLCB4 (112304122): 1-phosphatidylinositol 4,5-bisphosphate phosphodiesterase beta-4 isoform X1 [K05858; EC 3.1.4.11]
  PLCB1 (112304255): 1-phosphatidylinositol 4,5-bisphosphate phosphodiesterase beta-1 isoform X1 [K05858; EC 3.1.4.11]
  PLCB2 (112311437): 1-phosphatidylinositol 4,5-bisphosphate phosphodiesterase beta-2 isoform X1 [K05858; EC 3.1.4.11]
  PLCB3 (112317151): 1-phosphatidylinositol 4,5-bisphosphate phosphodiesterase beta-3 [K05858; EC 3.1.4.11]
  CREB1 (112307981): cyclic AMP-responsive element-binding protein 1 isoform X1 [K05870]
  PPP3R1 (112297858): calcineurin subunit B type 1 [K06268]
  PPP3R2 (112304508): calcineurin subunit B type 2 [K06268]
  ADCY5 (112320488): adenylate cyclase type 5 [K08045; EC 4.6.1.1]
  ADCY6 (112318673): adenylate cyclase type 6 isoform X1 [K08046; EC 4.6.1.1]
  AGT (112305985): angiotensinogen [K09821]
  AQP1 (112307005): aquaporin-1 [K09864]
  GUCY1A1 (112312473): guanylate cyclase soluble subunit alpha-1 [K12318; EC 4.6.1.2]
  GUCY1A2 (112314356): guanylate cyclase soluble subunit alpha-2 [K12318; EC 4.6.1.2]
  GUCY1B1 (112312386): guanylate cyclase soluble subunit beta-1 isoform X1 [K12319; EC 4.6.1.2]
  NPR1 (112315464): atrial natriuretic peptide receptor 1 [K12323; EC 4.6.1.2]
  NPPA (112299659): natriuretic peptides A [K12334]
  PDE3B (112303291): cGMP-inhibited 3',5'-cyclic phosphodiesterase B [K13296; EC 3.1.4.17]
  PDE1A (112305800): calcium/calmodulin-dependent 3',5'-cyclic nucleotide phosphodiesterase 1A [K13755; EC 3.1.4.17]
  PDE1C (112307030): calcium/calmodulin-dependent 3',5'-cyclic nucleotide phosphodiesterase 1C isoform X1 [K13755; EC 3.1.4.17]
  PDE1B (112318376): calcium/calmodulin-dependent 3',5'-cyclic nucleotide phosphodiesterase 1B isoform X1 [K13755; EC 3.1.4.17]
  ORAI1 (112310607): calcium release-activated calcium channel protein 1 isoform X1 [K16056]
  EDN1 (112309401): endothelin-1 isoform X1 [K16366]
  EDN2 (112299194): endothelin-2 isoform X1 [K16367]
  PDE3A (112318651): cGMP-inhibited 3',5'-cyclic phosphodiesterase A [K19021; EC 3.1.4.17]
  PRKG2 (112319697): cGMP-dependent protein kinase 2 isoform X1 [K19477; EC 2.7.11.12]
